# Chromatin organisation > post-translational histone modification > histone acetylation > NuA4 histone acetyltransferase complex > helicase component RVB

Organism: Vanilla planifolia
Source: MapMan bin assignment (PLAZA 5.0)

Genes assigned to this bin (2):
- HPP92_018992
- HPP92_019986

Identifier: 12.3.1.1.4
Parent bin: Chromatin organisation > post-translational histone modification > histone acetylation > NuA4 histone acetyltransferase complex
